Thiamine diphosphate biosynthesis in Streptococcus salivarius K12

Class: Cofactor biosynthesis. Proteins placed by automatic annotation (unreviewed entries).

Member: tRNA uracil 4-sulfurtransferase (EC 2.8.1.4). Genes: thiI (RSSL_02187, J7SIA6)
  [ThiI sulfur-carrier protein]-S-sulfanyl-L-cysteine + a uridine in tRNA + 2 reduced [2Fe-2S]-[ferredoxin] + ATP + H(+) = [ThiI sulfur-carrier protein]-L-cysteine + a 4-thiouridine in tRNA + 2 oxidized [2Fe-2S]-[ferredoxin] + AMP + diphosphate [RHEA:24176]
  [ThiS sulfur-carrier protein]-C-terminal Gly-Gly-AMP + S-sulfanyl-L-cysteinyl-[cysteine desulfurase] + AH2 = [ThiS sulfur-carrier protein]-C-terminal-Gly-aminoethanethioate + L-cysteinyl-[cysteine desulfurase] + A + AMP + 2 H(+) [RHEA:43340]
